Triacylglycerol biosynthesis in Aspergillus phoenicis ATCC 13157

Class: Glycerolipid metabolism. Proteins placed by automatic annotation (unreviewed entries).

Member: diacylglycerol O-acyltransferase (EC 2.3.1.20). Genes: M752DRAFT_277776 (A0A370PE81)
  an acyl-CoA + a 1,2-diacyl-sn-glycerol = a triacyl-sn-glycerol + CoA [RHEA:10868]
